# Thiamine metabolism - Chitinophaga filiformis
KEGG pathway cfil00730
Organism: Chitinophaga filiformis (Prokaryotes > Bacteria > Bacteroidota > Chitinophaga)
Derived from the reference map by orthology, which does not show that the pathway is active here.
Class: Metabolism > Metabolism of cofactors and vitamins

Thiamine biosynthesis, prokaryotes, AIR (+ DXP/tyrosine) => TMP/TPP (module M00127, partly present)
(1) Sulfur-carrier protein => Adenylyl-[sulfur-carrier protein]. Reaction R07459. No gene is listed for this step.
(2) Adenylyl-[sulfur-carrier protein] => Thiocarboxy-[sulfur-carrier protein]. Reaction R07461. No gene is listed for this step.
(3) New starting compound: L-Tyrosine => Iminoglycine. L-Tyrosine + S-Adenosyl-L-methionine + Reduced acceptor <=> Iminoglycine + 4-Cresol + 5'-Deoxyadenosine + L-Methionine + Acceptor (R10246, EC 4.1.99.19). Catalysed by 2-iminoacetate synthase: thiH (MYF79_03190).
(4) 1-Deoxy-D-xylulose 5-phosphate + Iminoglycine + Thiocarboxy-[sulfur-carrier protein] => 2-[(2R,5Z)-2-Carboxy-4-methylthiazol-5(2H)-ylidene]ethyl phosphate. 1-Deoxy-D-xylulose 5-phosphate + Iminoglycine + Thiocarboxy-[sulfur-carrier protein] <=> 2-[(2R,5Z)-2-Carboxy-4-methylthiazol-5(2H)-ylidene]ethyl phosphate + Sulfur-carrier protein + 2 H2O (R10247, EC 2.8.1.10). Catalysed by thiazole synthase: MYF79_03185.
(5) 2-[(2R,5Z)-2-Carboxy-4-methylthiazol-5(2H)-ylidene]ethyl phosphate => 2-(2-Carboxy-4-methylthiazol-5-yl)ethyl phosphate. Reaction R09977. No gene is listed for this step.
(6) New starting compound: Aminoimidazole ribotide => 4-Amino-2-methyl-5-(phosphooxymethyl)pyrimidine. Aminoimidazole ribotide + S-Adenosyl-L-methionine <=> 4-Amino-2-methyl-5-(phosphooxymethyl)pyrimidine + 5'-Deoxyadenosine + L-Methionine + Formate + CO (R03472, EC 4.1.99.17). Catalysed by phosphomethylpyrimidine synthase: thiC (MYF79_03165).
(7) 4-Amino-2-methyl-5-(phosphooxymethyl)pyrimidine => 4-Amino-5-hydroxymethyl-2-methylpyrimidine diphosphate. ATP + 4-Amino-2-methyl-5-(phosphooxymethyl)pyrimidine <=> ADP + 4-Amino-5-hydroxymethyl-2-methylpyrimidine diphosphate (R04509, EC 2.7.4.7). Catalysed by hydroxymethylpyrimidine/phosphomethylpyrimidine kinase: MYF79_03175.
(8) 4-Amino-5-hydroxymethyl-2-methylpyrimidine diphosphate + 2-(2-Carboxy-4-methylthiazol-5-yl)ethyl phosphate => Thiamin monophosphate. 4-Amino-5-hydroxymethyl-2-methylpyrimidine diphosphate + 2-(2-Carboxy-4-methylthiazol-5-yl)ethyl phosphate <=> Thiamin monophosphate + Diphosphate + CO2 (R10712, EC 2.5.1.3). Catalysed by thiamine-phosphate pyrophosphorylase: MYF79_03170, MYF79_03180.
(9) Thiamin monophosphate => Thiamin diphosphate. ATP + Thiamin monophosphate <=> ADP + Thiamin diphosphate (R00617, EC 2.7.4.16). Catalysed by thiamine-monophosphate kinase: thiL (MYF79_05105).

Thiamine salvage pathway, HMP/HET => TMP (module M00899, partly present)
(1) 5-(2-Hydroxyethyl)-4-methylthiazole => 4-Methyl-5-(2-phosphooxyethyl)thiazole. Reaction R04448. No gene is listed for this step.
(2) New starting compound: 4-Amino-5-hydroxymethyl-2-methylpyrimidine => 4-Amino-2-methyl-5-(phosphooxymethyl)pyrimidine. ATP + 4-Amino-5-hydroxymethyl-2-methylpyrimidine <=> ADP + 4-Amino-2-methyl-5-(phosphooxymethyl)pyrimidine (R03471, EC 2.7.1.49). Catalysed by hydroxymethylpyrimidine/phosphomethylpyrimidine kinase: MYF79_03175.
(3) 4-Amino-2-methyl-5-(phosphooxymethyl)pyrimidine => 4-Amino-5-hydroxymethyl-2-methylpyrimidine diphosphate. Reaction R04509 (MYF79_03175), as in step 7 of module M00127.
(4) 4-Amino-5-hydroxymethyl-2-methylpyrimidine diphosphate + 4-Methyl-5-(2-phosphooxyethyl)thiazole => Thiamin monophosphate. 4-Amino-5-hydroxymethyl-2-methylpyrimidine diphosphate + 4-Methyl-5-(2-phosphooxyethyl)thiazole <=> Diphosphate + Thiamin monophosphate (R03223, EC 2.5.1.3). Catalysed by thiamine-phosphate pyrophosphorylase: MYF79_03170, MYF79_03180.

Further reactions
Thiamin monophosphate => Thiamine. Thiamin monophosphate + H2O <=> Thiamine + Orthophosphate (R02135, EC 3.1.3.1, 3.1.3.100). Catalysed by alkaline phosphatase: MYF79_00030; ribosome biogenesis GTPase / thiamine phosphate phosphatase: rsgA (MYF79_25020), rsgA (MYF79_02210).
Thiamin diphosphate => Thiamin monophosphate. Thiamin diphosphate + H2O <=> Thiamin monophosphate + Orthophosphate (R00615, EC 3.6.1.-). Catalysed by ribosome biogenesis GTPase / thiamine phosphate phosphatase: rsgA.
Thiamin diphosphate => Thiamin triphosphate. Thiamin diphosphate + ADP <=> Thiamin triphosphate + AMP (R11319, EC 2.7.4.3). Catalysed by adenylate kinase: MYF79_04175.
D-Glyceraldehyde 3-phosphate + Pyruvate => 1-Deoxy-D-xylulose 5-phosphate. Pyruvate + D-Glyceraldehyde 3-phosphate <=> 1-Deoxy-D-xylulose 5-phosphate + CO2 (R05636, EC 2.2.1.7). Catalysed by 1-deoxy-D-xylulose-5-phosphate synthase: dxs (MYF79_01950).
[Enzyme]-cysteine + L-Cysteine => [Enzyme]-S-sulfanylcysteine. [Enzyme]-cysteine + L-Cysteine <=> [Enzyme]-S-sulfanylcysteine + L-Alanine (R07460, EC 2.8.1.7). Catalysed by cysteine desulfurase: MYF79_01220, MYF79_09185.
